L-alanine degradation via dehydrogenase pathway in Micromonospora craniellae

Class: Amino-acid degradation. Proteins placed by automatic annotation (unreviewed entries).

Sub-pathway: NH(3) and pyruvate from L-alanine
Step 1 of 1: alanine dehydrogenase (EC 1.4.1.1). Genes: ald (D0Q02_25175, A0A372FSY0)
  L-alanine + NAD(+) + H2O = pyruvate + NH4(+) + NADH + H(+) [RHEA:18405]
